UDP-alpha-D-xylose biosynthesis in Micromonospora pisi

Class: Nucleotide-sugar biosynthesis. Proteins placed by automatic annotation (unreviewed entries).

Other members. Genes: BDK92_0261 (A0A495JBC9), BDK92_3717 (A0A495JKC5)
